Glycine, serine and threonine metabolism in Citromicrobium bathyomarinum JL354
Subsystem of EMBL GEMs Citromicrobium bathyomarinum JL354, a genome-scale metabolic model of Citromicrobium bathyomarinum JL354. It holds 3 reactions and 4 genes.
The model file names no subsystems; reactions are grouped by the subsystem or pathway that their identifiers have in BiGG, VMH, KEGG or MetaCyc, so a group may be only a fragment of its pathway.

1. Betaine-aldehyde dehydrogenase (BETALDHx), EC 1.2.1.8
   Betaine aldehyde + H2O + NAD+ => Glycine betaine + 2 H+ + NADH  (cytosol)
   Genes: MMEL_RS0107700 [WP_010236763_1] or MMEL_RS0107860 [WP_010236830_1]

2. Glycine-cleavage complex (GCCa), EC 1.4.4.2
   Glycine + H+ + Lipoylprotein => CO2 + S Aminomethyldihydrolipoylprotein  (cytosol)
   Genes: gcvPB [WP_010235649_1] and gcvPA [WP_010235652_1]

3. Dihydrolipoamide dehydrogenase (LPD5)
   NAD+ + Dihydrolipoyl carrier protein LarG => H+ + NADH + Lipoyl carrier protein LarG  (cytosol)